# RNA processing > pre-mRNA splicing > U12-type-intron-specific minor spliceosome > U11/U12 small nuclear ribonucleoprotein particle (snRNP) > protein factor (U11/U12-65K)

Organism: Digitaria exilis
Source: MapMan bin assignment (PLAZA 5.0)

Genes assigned to this bin (2):
- Dexi9A01G0036990
- Dexi9B01G0035820

Identifier: 16.2.4.2.4
Parent bin: RNA processing > pre-mRNA splicing > U12-type-intron-specific minor spliceosome > U11/U12 small nuclear ribonucleoprotein particle (snRNP)
